# Enterobacter asburiae 2017-45-54-05

Carbohydrate-active enzymes of this genome, by CAZy family (locus or protein name [GenBank protein]).
Taxonomy ID: 61645
Lineage: cellular organisms; Bacteria; Pseudomonadati; Pseudomonadota; Gammaproteobacteria; Enterobacterales; Enterobacteriaceae; Enterobacter; Enterobacter cloacae complex
Glycoside Hydrolases (GH) in 68 proteins; GlycosylTransferases (GT) in 44 proteins; Carbohydrate Esterases (CE) in 5 proteins; Carbohydrate-Binding Modules (CBM) in 11 proteins

GH1
  OI909_03545 [WIK25041.1]
  OI909_15770 [WIK22891.1]
  OI909_16580 (BglA) [WIK23040.1]
  OI909_20865 [WIK23809.1]
  OI909_14610 [WIK22677.1]
  OI909_13145 (AscB) [WIK22415.1]
GH2
  OI909_01590 [WIK24688.1]
GH3
  OI909_13105 (BglX) [WIK22407.1]
  OI909_06635 [WIK25614.1]
  OI909_05700 (NagZ) [WIK26683.1]
GH4
  OI909_20740 [WIK23785.1]
  OI909_06415 [WIK25575.1]
  OI909_14815 [WIK22718.1]
GH8
  OI909_19435 (BcsZ) [WIK26786.1]
  OI909_19475 [WIK23567.1]
GH13
  OI909_09745 [WIK26197.1]
  OI909_11880 (AmyA) [WIK26729.1]
  OI909_23140 (TreC) [WIK24226.1]
  OI909_08425 [WIK25949.1]
  OI909_08895 (TreY) [WIK26035.1]
  OI909_21540 [WIK23936.1]
GH18+CBM5+CBM5
  OI909_03910 [WIK25113.1]
GH19
  OI909_04605 [WIK25243.1]
  OI909_06055 [WIK25509.1]
  OI909_14140 (fragment) [WIK22598.1]
GH19+CBM73
  OI909_03920 [WIK25115.1]
GH20
  OI909_23160 [WIK24229.1]
GH23
  OI909_10775 (EmtA) [WIK26386.1]
  OI909_14950 (MltF) [WIK22744.1]
  OI909_03915 (IagB) [WIK25114.1]
  OI909_23855 (SltY) [WIK24355.1]
  OI909_12330 [WIK22259.1]
  OI909_24385 [WIK26899.1]
  OI909_16815 (MltC) [WIK26762.1]
GH23+CBM50+CBM50
  OI909_00795 (MltD) [WIK24536.1]
GH24
  OI909_17405 [WIK23189.1]
  OI909_12415 [WIK22276.1]
  OI909_03215 [WIK24977.1]
  OI909_22280 [WIK24069.1]
GH31
  OI909_21090 (YicI) [WIK23850.1]
  OI909_03570 [WIK25046.1]
GH32
  OI909_08995 [WIK26054.1]
GH36
  OI909_20220 [WIK23691.1]
GH37
  OI909_10755 [WIK26383.1]
  OI909_19365 [WIK23548.1]
GH43
  OI909_00315 [WIK24452.1]
GH65
  OI909_09710 [WIK26190.1]
GH73
  OI909_21545 [WIK23937.1]
  OI909_05570 (FlgJ) [WIK25418.1]
GH77
  OI909_18880 (MalQ) [WIK23463.1]
GH102
  OI909_16165 (MltA) [WIK22967.1]
GH103
  OI909_15690 (MltB) [WIK22875.1]
GH105
  OI909_11270 [WIK26723.1]
GH108
  OI909_11675 [WIK26553.1]
  OI909_14185 [WIK22605.1]
GH186
  OI909_05415 (MdoG) [WIK25387.1]
  OI909_08490 [WIK25961.1]
GHnc
  OI909_20770 [WIK23791.1]
  OI909_24315 [WIK26849.1]
  OI909_24795 [WIK27011.1]
  OI909_26755 [WIK27163.1]
  OI909_05655 (YceG) [WIK25435.1]
GT2
  OI909_19100 (ArnC) [WIK26781.1]
  OI909_21325 [WIK23896.1]
  OI909_19445 (BcsA) [WIK23562.1]
  OI909_12835 (WcaE) [WIK22356.1]
  OI909_12725 [WIK22334.1]
  OI909_19025 [WIK23490.1]
  OI909_12855 (WcaA) [WIK22360.1]
  OI909_05420 (MdoH) [WIK25388.1]
  OI909_16905 (PgaC) [WIK23100.1]
  OI909_21295 [WIK23890.1]
  OI909_21370 [WIK23905.1]
  OI909_21285 [WIK23888.1]
GT4
  OI909_21305 [WIK23892.1]
  OI909_21300 [WIK23891.1]
  OI909_21365 [WIK23904.1]
  OI909_12730 [WIK22335.1]
  OI909_12810 (WcaI) [WIK22351.1]
  OI909_12780 (WcaL) [WIK22345.1]
GT5
  OI909_18925 (GlgA) [WIK26778.1]
GT9
  OI909_21340 (RfaF) [WIK23899.1]
  OI909_21310 (RfaQ) [WIK23893.1]
  OI909_21335 (RfaC) [WIK23898.1]
GT17
  OI909_11035 [WIK26434.1]
GT19
  OI909_00645 (LpxB) [WIK24513.1]
GT20
  OI909_11410 (OtsA) [WIK26503.1]
GT26
  OI909_19765 (RffM) [WIK23611.1]
GT28
  OI909_00215 (MurG) [WIK24432.1]
GT30
  OI909_21290 (WaaA) [WIK23889.1]
GT35
  OI909_18920 (GlgP) [WIK23471.1]
  OI909_18885 (MalP) [WIK23464.1]
GT51
  OI909_00490 (MrcB) [WIK24483.1]
  OI909_18785 (MrcA) [WIK23444.1]
  OI909_14800 (PbpC) [WIK22715.1]
  OI909_17990 (MtgA) [WIK23298.1]
GT56
  OI909_19775 [WIK23613.1]
GT83
  OI909_19085 (ArnT) [WIK23501.1]
GT85
  OI909_09455 [WIK26143.1]
GT119
  OI909_02540 (MrdB) [WIK24864.1]
  OI909_00210 (FtsW) [WIK24431.1]
GT120
  OI909_19770 (WzyE) [WIK23612.1]
GT121
  OI909_21320 [WIK23895.1]
GTnc
  OI909_06080 [WIK25513.1]
  OI909_12845 (WcaC) [WIK22358.1]
  OI909_11665 [WIK26551.1]
CE4
  OI909_05100 (PuuE) [WIK26679.1]
CE4+GH153
  OI909_16900 (PgaB) [WIK23099.1]
CE8
  OI909_03260 [WIK24985.1]
CE9
  OI909_02690 (NagA) [WIK24885.1]
CE11
  OI909_00245 (LpxC) [WIK24438.1]
CBM34+GH13
  OI909_01270 (MalZ) [WIK24626.1]
CBM48+GH13
  OI909_08900 (TreZ) [WIK26036.1]
  OI909_18935 (GlgX) [WIK23473.1]
  OI909_08890 (GlgX) [WIK26034.1]
CBM50
  OI909_15925 (NlpD) [WIK22921.1]
  OI909_11115 (MepM) [WIK26450.1]
  OI909_16510 (ActS) [WIK23027.1]
CBMnc+GH13
  OI909_18940 (GlgB) [WIK23474.1]